Target: Cfap91
Organism: Rattus norvegicus (translated from human by orthology)
Evidence: text mining, prediction, high-throughput screens or automatic expansion of pathway diagrams; not curated as such by hand
Identifier: D3ZBC9

Text-mined or predicted regulation:
1. Transcription factors without a cited paper, each regulates transcription of Cfap91: A6IHU9 [PAZAR, DoRothEA confidence D]; Hnf4a [HOCOMOCO, JASPAR, PAZAR, DoRothEA confidence C]